Organism: Panicum hallii
Source: MapMan bin assignment (PLAZA 5.0)

Genes assigned to this bin (1):
- Pahal.2G254300

MapMan bin: Cytoskeleton organisation > microtubular network > microtubule Tubulin heterodimer formation > Augmin gamma-Tubulin Ring Complex recruiting complex > component AUG5
Identifier: 20.1.2.2.5
Parent bin: Cytoskeleton organisation > microtubular network > microtubule Tubulin heterodimer formation > Augmin gamma-Tubulin Ring Complex recruiting complex
